One subsystem of 9823 (GEMsforTrophicLevels), a genome-scale metabolic model of Sus scrofa: 18 reactions and 21 genes.

- mem2emgacpail heparan sulfate + PE-LD pool -> 1,2-diacylglycerol-LD-PE pool + Mannosyl-3-(Phosphoethanolaminyl-Mannosyl)-Glucosaminyl-Acylphosphatidylinositol (M4A)) in the endoplasmic reticulum. M4B Phosphoethanolaminyl Transferase, Endoplasmic Reticulum, encoded by PIGF and PIGG. PMID 15208306, 15632136.
- glycophosphatidylinositol-(GPI)-anchored-protein-precursor + Mannosyl-3-(Phosphoethanolaminyl-Mannosyl)-Glucosaminyl-Acylphosphatidylinositol (M4A)) -> gpi_sig + Mannosyl-3-(Phosphoethanolaminyl-Mannosyl)-Glucosaminyl-Acylphosphatidylinositol-Protein (M4A) in the endoplasmic reticulum. M4A Transamidase, Endoplasmic Reticulum (EC 1.4.3.14), encoded by GPAA1 and PIGU and PIGS and PIGK. PMID 10727241, 11483512, 12802054, 15208306, 9356492, 9468317.
- H2O + phosphatidylinositol-4,5-bisphosphate <-> 1-phosphatidyl-1D-myo-inositol-5-phosphate + Pi in the nucleus. Phosphatidylinositol-3,4-Bisphosphate 4-Phosphatase (EC 3.1.3.66), no gene assigned. PMID 11756679, 7556092, 7567999, 9295334, 9356448.
- 1-phosphatidyl-1D-myo-inositol-5-phosphate + H2O -> PI pool + Pi in the nucleus. Phosphatidylinositol-3,4,5-Trisphosphate 3-Phosphatase (EC 3.1.3.67), no gene assigned. PMID 7556092, 9367831.
- 1-phosphatidyl-1D-myo-inositol-5-phosphate + ATP -> ADP + H+ + phosphatidylinositol-3,5-bisphosphate in the nucleus. Phosphatidylinositol 3-Kinase (EC 2.7.1.137), encoded by (PIK3C2B and PIK3C2A) or PIK3C2G. PMID 10358929, 11493657, 9043658, 9211928.
- 1-phosphatidyl-1D-myo-inositol-5-phosphate + ATP -> ADP + H+ + phosphatidylinositol-4,5-bisphosphate in the Golgi apparatus. 1-Phosphatidylinositol 4-Kinase (EC 2.7.1.67), encoded by PI4KB or PI4KA. PMID 10358929, 11493657, 7961848, 9211928.
- 1-phosphatidyl-1D-myo-inositol-5-phosphate + ATP -> ADP + H+ + phosphatidylinositol-4,5-bisphosphate in the endoplasmic reticulum. Phosphatidylinositol 3-Kinase (EC 2.7.1.137), encoded by PI4KB or PI4KA. PMID 10358929, 11493657, 9043658, 9211928.
- ATP + 1-phosphatidyl-1D-myo-inositol-3-phosphate -> ADP + H+ + phosphatidylinositol-3,5-bisphosphate in the Golgi apparatus. 1-Phosphatidylinositol-4-Phosphate 5-Kinase (EC 2.7.1.68), encoded by PIP5K1C or PIP5K1B or PIP5K1A. PMID 10231032, 10358929, 11493657, 9211928.
- ATP + phosphatidylinositol-3,5-bisphosphate -> ADP + H+ + phosphatidylinositol-3,4,5-trisphosphate in the Golgi apparatus. 1-Phosphatidylinositol-4-Phosphate 5-Kinase (EC 2.7.1.68), encoded by PIP5K1C or PIP5K1B or PIP5K1A. PMID 10231032, 10358929, 11493657, 9211928.
- 1-phosphatidyl-1D-myo-inositol-3-phosphate + ATP -> ADP + H+ + phosphatidylinositol-3,5-bisphosphate in the nucleus. 1-Phosphatidylinositol-4-Phosphate 5-Kinase (EC 2.7.1.68), no gene assigned. PMID 10231032, 10358929, 11493657, 9211928.
- 1-phosphatidyl-1D-myo-inositol-3-phosphate + ATP -> ADP + H+ + phosphatidylinositol-3,5-bisphosphate in the endoplasmic reticulum. 1-Phosphatidylinositol-4-Phosphate 5-Kinase (EC 2.7.1.68), encoded by PIP4K2C or PIP4K2A or PIP4K2B. PMID 10231032, 10358929, 11493657, 9211928.
- ATP + phosphatidylinositol-3,5-bisphosphate -> ADP + H+ + phosphatidylinositol-3,4,5-trisphosphate in the endoplasmic reticulum. 1-Phosphatidylinositol-4-Phosphate 5-Kinase (EC 2.7.1.68), encoded by PIP4K2C or PIP4K2A or PIP4K2B. PMID 10231032, 10358929, 11493657, 9211928.
- H2O + phosphatidylinositol-3,4,5-trisphosphate <-> phosphatidylinositol-3,5-bisphosphate + Pi in the endoplasmic reticulum. Phosphatidylinositol-3,4,5-Trisphosphate 3-Phosphatase (EC 3.1.3.67), encoded by LOC100625564. PMID 7556092.
- H2O + PI pool -> H+ + inositol + phosphatidate-LD-PI pool in the cytosol. Phospholipase D (EC 3.1.4.4), encoded by PLD2. PMID 3135804.
- H2O + PI pool -> H+ + inositol + phosphatidate-LD-PI pool in the Golgi apparatus. Phospholipase D (EC 3.1.4.4), encoded by PLD1. PMID 3135804.
- H2O + PI pool -> H+ + inositol + phosphatidate-LD-PI pool in the endoplasmic reticulum. Phospholipase D (EC 3.1.4.4), encoded by PLD1. PMID 3135804.
- H2O + phosphatidylinositol-4,5-bisphosphate <-> Pi + 1-phosphatidyl-1D-myo-inositol-5-phosphate in the mitochondria. Phosphatidylinositol-3,4-Bisphosphate 4-Phosphatase (EC 3.1.3.66), encoded by OXSM. PMID 11756679, 7556092, 7567999, 9295334, 9356448.
- ATP + 1-phosphatidyl-1D-myo-inositol-5-phosphate -> ADP + H+ + phosphatidylinositol-4,5-bisphosphate in the mitochondria. 1-Phosphatidylinositol 4-Kinase (EC 2.7.1.67), encoded by PI4KB or PI4KA. PMID 10358929, 11493657, 7961848, 9211928.

Genes: GPAA1, PIGU, PIGS, PIGK, PIGF, PIGG, OXSM, PIP5K1C, PIP5K1B, PIP5K1A, PIP4K2C, PIP4K2A, PIP4K2B, PI4KB, PI4KA, PIK3C2B, PIK3C2A, PIK3C2G, LOC100625564, PLD2, PLD1

Subsystem: Phosphatidylinositol phosphate metabolism